Entner-Doudoroff pathway in Sphingopyxis indica

Class: Carbohydrate metabolism. Proteins placed by automatic annotation (unreviewed entries).

Member: phosphogluconate dehydratase (EC 4.2.1.12). Genes: edd (SAMN06295955_107162, A0A239IEB3)
  6-phospho-D-gluconate = 2-dehydro-3-deoxy-6-phospho-D-gluconate + H2O [RHEA:17277]
